A KEGG organism pathway
Organism: Bucephala clangula (common goldeneye) (Eukaryotes > Animals > Birds > Anseriformes)
The steps and any description are KEGG's general ones. This genome's genes are matched to them by orthology.
Only part of this genome's gene assignments is listed here.

Interactions and regulation (reference wiring, genes placed by orthology):
HGS binds TSG101.

Genes:
LOC308443685 (308443685): C-C chemokine receptor type 5 [K04180]
LOC308443841 (308443841): C-C chemokine receptor type 5 [K04180]
EP300 (308441923): E1A/CREB-binding protein [K04498; EC 2.3.1.48]
CREBBP (308449666): E1A/CREB-binding protein [K04498; EC 2.3.1.48]
KAT2B (308444016): histone acetyltransferase [K06062; EC 2.3.1.48]
KAT2A (308452867): histone acetyltransferase [K06062; EC 2.3.1.48]
CD4 (308446593): T-cell surface glycoprotein CD4 [K06454]
MAP1A (308448201): microtubule-associated protein 1 [K10429]
MAP1B (308455610): microtubule-associated protein 1 [K10429]
HGS (308451071): hepatocyte growth factor-regulated tyrosine kinase substrate [K12182]
TSG101 (308445003): ESCRT-I complex subunit TSG101 [K12183]
XPO1 (308456983): exportin-1 [K14290]
NUP153 (308443470): nuclear pore complex protein Nup153 [K14296]
MX1 (308446180): interferon-induced GTP-binding protein Mx [K14754]
SUPT4H1 (308451546): transcription elongation factor SPT4 [K15171]
TNPO3 (308441827): transportin-3 [K15436]
BICD1 (308441790): protein bicaudal D [K18739]
BICD2 (308447835): protein bicaudal D [K18739]
SAMHD1 (308450309): deoxynucleoside triphosphate triphosphohydrolase SAMHD1 [K22544; EC 3.1.5.-]

The pathway described above: Viral life cycle - HIV-1 - Bucephala clangula (common goldeneye)
KEGG pathway bcla03250
Class: Genetic Information Processing > Information processing in viruses
